Pathway: Glyoxylate and dicarboxylate metabolism - Octadecabacter temperatus
KEGG pathway otm00630
Organism: Octadecabacter temperatus (Prokaryotes > Bacteria > Alphaproteobacteria > Octadecabacter)
Projected from a reference pathway through KEGG orthologs, so not all of it need apply to this organism.
Class: Metabolism > Carbohydrate metabolism

Ethylmalonyl pathway (module M00373, complete in this genome)
1) Acetyl-CoA => Acetoacetyl-CoA. 2 Acetyl-CoA <=> CoA + Acetoacetyl-CoA (R00238, EC 2.3.1.9). Catalysed by acetyl-CoA C-acetyltransferase: fadA_1 (OSB_22780), fadA_2 (OSB_26190), phbA (OSB_29390).
2) Acetoacetyl-CoA => (R)-3-Hydroxybutanoyl-CoA. (R)-3-Hydroxybutanoyl-CoA + NADP+ <=> Acetoacetyl-CoA + NADPH + H+ (R01977, EC 1.1.1.36). Catalysed by acetoacetyl-CoA reductase: phbB (OSB_29380).
3) (R)-3-Hydroxybutanoyl-CoA => Crotonoyl-CoA. (R)-3-Hydroxybutanoyl-CoA <=> Crotonoyl-CoA + H2O (R03027, EC 4.2.1.55). Catalysed by 3-hydroxybutyryl-CoA dehydratase: phaJ (OSB_06610).
4) Crotonoyl-CoA => (2S)-Ethylmalonyl-CoA. (2S)-Ethylmalonyl-CoA + NADP+ <=> Crotonoyl-CoA + CO2 + NADPH + H+ (R09291, EC 1.3.1.85). Catalysed by crotonyl-CoA carboxylase/reductase: ccrA2 (OSB_04920).
5) (2S)-Ethylmalonyl-CoA <=> (2R)-Ethylmalonyl-CoA (R09979, EC 5.1.99.1). Catalysed by methylmalonyl-CoA/ethylmalonyl-CoA epimerase: OSB_23640.
6) (2R)-Ethylmalonyl-CoA <=> (2S)-Methylsuccinyl-CoA (R09292, EC 5.4.99.63). Catalysed by ethylmalonyl-CoA mutase: mutB (OSB_04900).
7) (2S)-Methylsuccinyl-CoA => 2-Methylfumaryl-CoA. (2S)-Methylsuccinyl-CoA + Electron-transferring flavoprotein <=> 2-Methylfumaryl-CoA + Reduced electron-transferring flavoprotein (R09293, EC 1.3.8.12). Catalysed by (2S)-methylsuccinyl-CoA dehydrogenase: mmgC_1 (OSB_02210).
8) 2-Methylfumaryl-CoA => L-erythro-3-Methylmalyl-CoA. L-erythro-3-Methylmalyl-CoA <=> 2-Methylfumaryl-CoA + H2O (R05076, EC 4.2.1.148). Catalysed by 2-methylfumaryl-CoA hydratase: OSB_04790.
9) L-erythro-3-Methylmalyl-CoA => Propanoyl-CoA + Glyoxylate. Propanoyl-CoA + Glyoxylate <=> L-erythro-3-Methylmalyl-CoA (R00934, EC 4.1.3.24). Catalysed by malyl-CoA/(S)-citramalyl-CoA lyase: mcl1 (OSB_28710).
10) Glyoxylate <=> L-Malyl-CoA. L-Malyl-CoA <=> Acetyl-CoA + Glyoxylate (R00473, EC 4.1.3.24). Catalysed by malyl-CoA/(S)-citramalyl-CoA lyase: mcl1.
11) L-Malyl-CoA => (S)-Malate. L-Malyl-CoA + H2O <=> (S)-Malate + CoA (R10612, EC 3.1.2.30). Catalysed by (3S)-malyl-CoA thioesterase: mcl2 (OSB_04760).
12) From the product of step 9: Propanoyl-CoA => (S)-Methylmalonyl-CoA. ATP + Propanoyl-CoA + HCO3- <=> ADP + Orthophosphate + (S)-Methylmalonyl-CoA (R01859, EC 6.4.1.3). Catalysed by propionyl-CoA carboxylase alpha subunit: accA1 (OSB_22260); propionyl-CoA carboxylase beta subunit: accD5 (OSB_22310).
13) (S)-Methylmalonyl-CoA => (R)-Methylmalonyl-CoA. (R)-Methylmalonyl-CoA <=> (S)-Methylmalonyl-CoA (R02765, EC 5.1.99.1). Catalysed by methylmalonyl-CoA/ethylmalonyl-CoA epimerase: OSB_23640.
14) (R)-Methylmalonyl-CoA <=> Succinyl-CoA (R00833, EC 5.4.99.2). Catalysed by methylmalonyl-CoA mutase: scpA_2 (OSB_22240).

Methylaspartate cycle (module M00740, partly present)
1) Oxaloacetate + Acetyl-CoA <=> Citrate. Citrate + CoA <=> Acetyl-CoA + H2O + Oxaloacetate (R00351, EC 2.3.3.1). Catalysed by citrate synthase: gltA (OSB_16680).
2) Citrate <=> cis-Aconitate. Citrate <=> cis-Aconitate + H2O (R01325, EC 4.2.1.3). Catalysed by aconitate hydratase 2 / 2-methylisocitrate dehydratase: acnB (OSB_33140); aconitate hydratase A / 2-methylisocitrate dehydratase: acnA (OSB_19920).
3) cis-Aconitate <=> Isocitrate. Isocitrate <=> cis-Aconitate + H2O (R01900, EC 4.2.1.3). Catalysed by aconitate hydratase 2 / 2-methylisocitrate dehydratase: acnB; aconitate hydratase A / 2-methylisocitrate dehydratase: acnA.
4) Isocitrate => Oxalosuccinate. Isocitrate + NADP+ <=> Oxalosuccinate + NADPH + H+ (R01899, EC 1.1.1.42). Catalysed by isocitrate dehydrogenase: icd_1 (OSB_03930), icd_2 (OSB_13380).
5) Oxalosuccinate => 2-Oxoglutarate. Oxalosuccinate <=> 2-Oxoglutarate + CO2 (R00268, EC 1.1.1.42). Catalysed by isocitrate dehydrogenase: icd_1, icd_2.
6) 2-Oxoglutarate => L-Glutamate. L-Glutamate + NADP+ + H2O <=> 2-Oxoglutarate + Ammonia + NADPH + H+ (R00248, EC 1.4.1.3). Catalysed by glutamate dehydrogenase (NAD(P)+): gdhA_1 (OSB_17930), gdhA_2 (OSB_22500).
7) L-Glutamate => L-threo-3-Methylaspartate. Reaction R00262. No gene is listed for this step.
8) L-threo-3-Methylaspartate => Mesaconate. Reaction R03696. No gene is listed for this step.
9) Mesaconate => 2-Methylfumaryl-CoA. Reaction R10904. No gene is listed for this step.
10) 2-Methylfumaryl-CoA => L-erythro-3-Methylmalyl-CoA. Reaction R05076 (OSB_04790), as in step 8 of module M00373.
11) L-erythro-3-Methylmalyl-CoA => Glyoxylate. Reaction R00934 (mcl1), as in step 9 of module M00373.
12) Glyoxylate + Acetyl-CoA <=> L-Malyl-CoA. Reaction R00473 (mcl1), as in step 10 of module M00373.
13) L-Malyl-CoA => (S)-Malate. Reaction R10612 (mcl2), as in step 11 of module M00373.
14) (S)-Malate <=> Oxaloacetate. (S)-Malate + NAD+ <=> Oxaloacetate + NADH + H+ (R00342, EC 1.1.1.37). Catalysed by malate dehydrogenase: mdh (OSB_04730).

Further reactions
* 2-Phosphoglycolate => Glycolate. 2-Phosphoglycolate + H2O <=> Glycolate + Orthophosphate (R01334, EC 3.1.3.18). Catalysed by phosphoglycolate phosphatase: gph_1 (OSB_08750), cbbZC (OSB_20850).
* Glycolate + Oxygen <=> Glyoxylate + Hydrogen peroxide (R00475, EC 1.1.3.15). Catalysed by glycolate dehydrogenase FAD-linked subunit: OSB_27400; glycolate dehydrogenase FAD-binding subunit: OSB_27410; glycolate dehydrogenase iron-sulfur subunit: lutA (OSB_27430).
* Glyoxylate + L-Glutamate => 2-Oxoglutarate + Glycine. Glycine + 2-Oxoglutarate <=> Glyoxylate + L-Glutamate (R00372, EC 2.6.1.44). Catalysed by alanine-glyoxylate transaminase / serine-glyoxylate transaminase / serine-pyruvate transaminase: OSB_08310.
* Glyoxylate => Glycine. L-Alanine + Glyoxylate <=> Pyruvate + Glycine (R00369, EC 2.6.1.44). Catalysed by alanine-glyoxylate transaminase / serine-glyoxylate transaminase / serine-pyruvate transaminase: OSB_08310.
* Glycine => L-Serine. 5,10-Methylenetetrahydrofolate + Glycine + H2O <=> Tetrahydrofolate + L-Serine (R00945, EC 2.1.2.1). Catalysed by glycine hydroxymethyltransferase: glyA1 (OSB_23070), OSB_33080.
* L-Serine + Glyoxylate <=> Hydroxypyruvate + Glycine (R00588, EC 2.6.1.45). Catalysed by alanine-glyoxylate transaminase / serine-glyoxylate transaminase / serine-pyruvate transaminase: OSB_08310.
* Hydroxypyruvate => D-Glycerate. D-Glycerate + NAD+ <=> Hydroxypyruvate + NADH + H+ (R01388, EC 1.1.1.26, 1.1.1.81). Catalysed by glyoxylate reductase: OSB_05310; glyoxylate/hydroxypyruvate reductase: ghrA (OSB_26000).
* Hydroxypyruvate => D-Glycerate. D-Glycerate + NADP+ <=> Hydroxypyruvate + NADPH + H+ (R01392, EC 1.1.1.79, 1.1.1.81). Catalysed by glyoxylate/hydroxypyruvate reductase: ghrA.
* Glycine => Ammonia. Glycine + Tetrahydrofolate + NAD+ <=> 5,10-Methylenetetrahydrofolate + Ammonia + CO2 + NADH + H+ (R01221, EC 1.4.1.27). Catalysed by dihydrolipoyl dehydrogenase: lpd3 (OSB_04600), lpd (OSB_17050).
* (S)-Malate <=> Glyoxylate. (S)-Malate + CoA <=> Acetyl-CoA + H2O + Glyoxylate (R00472, EC 2.3.3.9). Catalysed by malate synthase: glcB (OSB_11400).
* Glycine + Glyoxylate => D-erythro-3-Hydroxyaspartate. D-erythro-3-Hydroxyaspartate <=> Glycine + Glyoxylate (R09718, EC 4.1.3.41). Catalysed by 3-hydroxy-D-aspartate aldolase: dhaa (OSB_04160).
* D-erythro-3-Hydroxyaspartate => Iminoaspartate. D-erythro-3-Hydroxyaspartate <=> Iminoaspartate + H2O (R13464, EC 4.2.1.184). Catalysed by (3S)-3-hydroxy-D-aspartate dehydratase: psdht_2 (OSB_04170).
* Iminoaspartate => L-Aspartate. L-Aspartate + NAD+ <=> Iminoaspartate + NADH + H+ (R07410, EC 1.4.1.29). Catalysed by iminosuccinate reductase: rapL_2 (OSB_04150).
* Formate <=> CO2. Formate + NAD+ <=> H+ + CO2 + NADH (R00519, EC 1.17.1.9). Catalysed by formate dehydrogenase major subunit: OSB_12170; formate dehydrogenase iron-sulfur subunit: hndC (OSB_12160); formate dehydrogenase subunit delta: OSB_12190; formate dehydrogenase subunit gamma: hndA (OSB_12150).
* Glycolate <=> Glyoxylate. Glycolate + NADP+ <=> Glyoxylate + NADPH + H+ (R00465, EC 1.1.1.79). Catalysed by glyoxylate/hydroxypyruvate reductase: ghrA.
* Glycolate => Glyoxylate. Glycolate + Acceptor <=> Glyoxylate + Reduced acceptor (R00476, EC 1.1.99.14). Catalysed by glycolate dehydrogenase FAD-linked subunit: OSB_27400; glycolate dehydrogenase FAD-binding subunit: OSB_27410; glycolate dehydrogenase iron-sulfur subunit: lutA.
* Glycolate <=> Glyoxylate. Glycolate + NAD+ <=> Glyoxylate + NADH + H+ (R00717, EC 1.1.1.26). Catalysed by glyoxylate reductase: OSB_05310.
* L-Glutamate => L-Glutamine. ATP + L-Glutamate + Ammonia <=> ADP + Orthophosphate + L-Glutamine (R00253, EC 6.3.1.2). Catalysed by glutamine synthetase: glnA_1 (OSB_05630), puuA_1 (OSB_10160), puuA_2 (OSB_10180), glnA2 (OSB_15830), glnA_2 (OSB_19770).
* D-Glycerate => 2-Phospho-D-glycerate. D-Glycerate + ATP <=> 2-Phospho-D-glycerate + ADP (R08572, EC 2.7.1.165). Catalysed by glycerate 2-kinase: ttuD_1 (OSB_03590), ttuD_2 (OSB_26830).
* Acetate => Acetyl-CoA. ATP + Acetate + CoA <=> AMP + Diphosphate + Acetyl-CoA (R00235, EC 6.2.1.1). Catalysed by acetyl-CoA synthetase: acsA_1 (OSB_11810).
* 4-Hydroxy-2-oxoglutarate <=> Pyruvate + Glyoxylate (R00470, EC 4.1.3.42). Catalysed by 2-dehydro-3-deoxyphosphogluconate aldolase / (4S)-4-hydroxy-2-oxoglutarate aldolase: eda (OSB_18980).
* N-Formylderivatives => Formate. 10-Formyltetrahydrofolate + H2O <=> Formate + Tetrahydrofolate (R00944, EC 3.5.1.10). Catalysed by formyltetrahydrofolate deformylase: purU (OSB_29640).

Modules complete in this genome
* Ethylmalonyl pathway (M00373)
* Propanoyl-CoA metabolism, propanoyl-CoA => succinyl-CoA (M00741)
